Organism: Halarchaeum rubridurum. Proteins placed by automatic annotation (unreviewed entries).

Sub-pathway: D-glyceraldehyde 3-phosphate and glycerone phosphate from D-glucose
Step 2 of 4: glucose-6-phosphate isomerase (EC 5.3.1.9). Genes: pgi (GCM10009017_04080, A0A830FY26)
  alpha-D-glucose 6-phosphate = beta-D-fructose 6-phosphate [RHEA:11816]

Sub-pathway: D-glyceraldehyde 3-phosphate from glycerone phosphate
Step 1 of 1: triose-phosphate isomerase (EC 5.3.1.1). Genes: tpiA (GCM10009017_16160, A0A830FYF9)
  D-glyceraldehyde 3-phosphate = dihydroxyacetone phosphate [RHEA:18585]

Sub-pathway: pyruvate from D-glyceraldehyde 3-phosphate
Step 1 of 5: glyceraldehyde-3-phosphate dehydrogenase (phosphorylating) (EC 1.2.1.12); glyceraldehyde-3-phosphate dehydrogenase (NAD(P)(+)) (phosphorylating) (EC 1.2.1.59). Genes: gap (GCM10009017_20160, A0A830G0Y2)
  D-glyceraldehyde 3-phosphate + phosphate + NAD(+) = (2R)-3-phospho-glyceroyl phosphate + NADH + H(+) [RHEA:10300]
  D-glyceraldehyde 3-phosphate + phosphate + NADP(+) = (2R)-3-phospho-glyceroyl phosphate + NADPH + H(+) [RHEA:10296]
Step 2 of 5: phosphoglycerate kinase (EC 2.7.2.3). Genes: pgk (GCM10009017_20180, A0A830G173)
  (2R)-3-phosphoglycerate + ATP = (2R)-3-phospho-glyceroyl phosphate + ADP [RHEA:14801]
Step 3 of 5: phosphoglycerate mutase (2,3-diphosphoglycerate-dependent) (EC 5.4.2.11); phosphoglycerate mutase (2,3-diphosphoglycerate-independent) (EC 5.4.2.12). Genes: gpmI (GCM10009017_03380, A0A830FY01)
  (2R)-2-phosphoglycerate = (2R)-3-phosphoglycerate [RHEA:15901]
Step 4 of 5: phosphopyruvate hydratase (EC 4.2.1.11). Genes: eno (GCM10009017_16420, A0A830FZB2)
  (2R)-2-phosphoglycerate = phosphoenolpyruvate + H2O [RHEA:10164]
Step 5 of 5: pyruvate kinase (EC 2.7.1.40). Genes: GCM10009017_17630 (A0A830FT45)
  pyruvate + ATP = phosphoenolpyruvate + ADP + H(+) [RHEA:18157]

Pathway: glycolysis (carbohydrate degradation) in Halarchaeum rubridurum.
